Organism: Methanobrevibacter millerae. Proteins placed by automatic annotation (unreviewed entries).

Member: fructose-bisphosphatase (EC 3.1.3.11); fructose-bisphosphate aldolase (EC 4.1.2.13). Genes: fbp (sm9_0356, A0A0U2L3K3), fbp (SAMN02910315_01521, A0A1G5WMU2)
  beta-D-fructose 1,6-bisphosphate + H2O = beta-D-fructose 6-phosphate + phosphate [RHEA:11064]
  beta-D-fructose 1,6-bisphosphate = D-glyceraldehyde 3-phosphate + dihydroxyacetone phosphate [RHEA:14729]
Member: pyruvate, water dikinase (EC 2.7.9.2). Genes: ppsA (sm9_1949, A0A0U2TVA3), SAMN02910315_00464 (A0A1G5V9P0)
  pyruvate + ATP + H2O = phosphoenolpyruvate + AMP + phosphate + 2 H(+) [RHEA:11364]
Member: triose-phosphate isomerase (EC 5.3.1.1). Genes: tpiA (sm9_1867, A0A0U3EDC7), tpiA (SAMN02910315_00570, A0A1G5VDT4)
  D-glyceraldehyde 3-phosphate = dihydroxyacetone phosphate [RHEA:18585]

Pathway: gluconeogenesis (carbohydrate biosynthesis) in Methanobrevibacter millerae.
